Pathway: Pinene, camphor and geraniol degradation - Sinorhizobium mexicanum
KEGG pathway emx00907
Organism: Sinorhizobium mexicanum (Prokaryotes > Bacteria > Alphaproteobacteria > Sinorhizobium)
Projected from a reference pathway through KEGG orthologs, so not all of it need apply to this organism.
Class: Metabolism > Metabolism of terpenoids and polyketides

[Reactions]
* 3-Hydroxy-3-(4-methylpent-3-en-1-yl)glutaryl-CoA => 7-Methyl-3-oxo-6-octenoyl-CoA. 3-Hydroxy-3-(4-methylpent-3-en-1-yl)glutaryl-CoA <=> 7-Methyl-3-oxo-6-octenoyl-CoA + Acetate (R08090, EC 4.1.3.4). Catalysed by hydroxymethylglutaryl-CoA lyase: FKV68_32655.
* (2E)-5-Methylhexa-2,4-dienoyl-CoA => 3-Hydroxy-5-methylhex-4-enoyl-CoA. (2E)-5-Methylhexa-2,4-dienoyl-CoA + H2O <=> 3-Hydroxy-5-methylhex-4-enoyl-CoA (R08093, EC 4.2.1.17). Catalysed by enoyl-CoA hydratase: FKV68_02235; 3-hydroxyacyl-CoA dehydrogenase / enoyl-CoA hydratase / 3-hydroxybutyryl-CoA epimerase: FKV68_03100.
* 3-Hydroxy-5-methylhex-4-enoyl-CoA => 5-Methyl-3-oxo-4-hexenoyl-CoA. 3-Hydroxy-5-methylhex-4-enoyl-CoA + NAD+ <=> 5-Methyl-3-oxo-4-hexenoyl-CoA + NADH + H+ (R08094, EC 1.1.1.35). Catalysed by 3-hydroxyacyl-CoA dehydrogenase / enoyl-CoA hydratase / 3-hydroxybutyryl-CoA epimerase: FKV68_03100.
* cis-2-Methyl-5-isopropylhexa-2,5-dienoyl-CoA => 3-Hydroxy-2,6-dimethyl-5-methylene-heptanoyl-CoA. cis-2-Methyl-5-isopropylhexa-2,5-dienoyl-CoA + H2O <=> 3-Hydroxy-2,6-dimethyl-5-methylene-heptanoyl-CoA (R06411, EC 4.2.1.17). Catalysed by enoyl-CoA hydratase: FKV68_02235; 3-hydroxyacyl-CoA dehydrogenase / enoyl-CoA hydratase / 3-hydroxybutyryl-CoA epimerase: FKV68_03100.
* trans-2-Methyl-5-isopropylhexa-2,5-dienoyl-CoA => 3-Hydroxy-2,6-dimethyl-5-methylene-heptanoyl-CoA. trans-2-Methyl-5-isopropylhexa-2,5-dienoyl-CoA + H2O <=> 3-Hydroxy-2,6-dimethyl-5-methylene-heptanoyl-CoA (R06412, EC 4.2.1.17). Catalysed by enoyl-CoA hydratase: FKV68_02235; 3-hydroxyacyl-CoA dehydrogenase / enoyl-CoA hydratase / 3-hydroxybutyryl-CoA epimerase: FKV68_03100.
